# Benzoate degradation - Xiashengella succiniciproducens
KEGG pathway alkq00362
Organism: Xiashengella succiniciproducens (Prokaryotes > Bacteria > Bacteroidota > Xiashengella)
Genes are placed on KEGG's reference pathway by orthology. The organism may not use every step.
Class: Metabolism > Xenobiotics biodegradation and metabolism

Reactions:
(S)-3-Hydroxybutanoyl-CoA => Acetoacetyl-CoA. (S)-3-Hydroxybutanoyl-CoA + NADP+ <=> Acetoacetyl-CoA + NADPH + H+ (R01976, EC 1.1.1.157). Catalysed by 3-hydroxybutyryl-CoA dehydrogenase: M9189_04925.
Glutaconyl-1-CoA => Crotonoyl-CoA. Glutaconyl-1-CoA <=> Crotonoyl-CoA + CO2 (R03028, EC 1.3.8.6, 7.2.4.5). Catalysed by carboxybiotin decarboxylase: M9189_05330, M9189_05795; glutaconyl-CoA/methylmalonyl-CoA decarboxylase subunit gamma: M9189_05790, M9189_08485.
